Tetrahydrofolate biosynthesis in Microbispora catharanthi

Class: Cofactor biosynthesis. Proteins placed by automatic annotation (unreviewed entries).

Sub-pathway: 2-amino-4-hydroxy-6-hydroxymethyl-7,8-dihydropteridine diphosphate from 7,8-dihydroneopterin triphosphate
Step 3 of 4: dihydroneopterin aldolase (EC 4.1.2.25). Genes: folB (FH610_039140, A0A5N6B6K3)
  7,8-dihydroneopterin = 6-hydroxymethyl-7,8-dihydropterin + glycolaldehyde [RHEA:10540]
Step 4 of 4: 2-amino-4-hydroxy-6-hydroxymethyldihydropteridine diphosphokinase (EC 2.7.6.3). Genes: folK (FH610_039135, A0A5N6B3Q6)
  6-hydroxymethyl-7,8-dihydropterin + ATP = (7,8-dihydropterin-6-yl)methyl diphosphate + AMP + H(+) [RHEA:11412]

Sub-pathway: 7,8-dihydrofolate from 2-amino-4-hydroxy-6-hydroxymethyl-7,8-dihydropteridine diphosphate and 4-aminobenzoate
Step 1 of 2: dihydropteroate synthase (EC 2.5.1.15). Genes: folP (FH610_039150, A0A5N6B654)
  (7,8-dihydropterin-6-yl)methyl diphosphate + 4-aminobenzoate = 7,8-dihydropteroate + diphosphate [RHEA:19949]

Not placed at a step:
Other members. Genes: folP (FH610_003540, A0A5N6C2U9)
